# Vesicle trafficking > endocytic trafficking > ESCRT-mediated sorting > VPS4-VTA1 ESCRT-disassembly complex

Organism: Cenchrus purpureus
Source: MapMan bin assignment (PLAZA 5.0)

Vesicle trafficking > endocytic trafficking > ESCRT-mediated sorting > VPS4-VTA1 ESCRT-disassembly complex > ATPase component VPS4/SKD1 (1):
- GWHGAORA041400

Vesicle trafficking > endocytic trafficking > ESCRT-mediated sorting > VPS4-VTA1 ESCRT-disassembly complex > regulatory component VTA1 (1):
GWHGAORA016385

Identifier: 22.4.1.4
Parent bin: Vesicle trafficking > endocytic trafficking > ESCRT-mediated sorting
Child terms with annotated genes: Vesicle trafficking > endocytic trafficking > ESCRT-mediated sorting > VPS4-VTA1 ESCRT-disassembly complex > ATPase component VPS4/SKD1 (1); Vesicle trafficking > endocytic trafficking > ESCRT-mediated sorting > VPS4-VTA1 ESCRT-disassembly complex > regulatory component VTA1 (1)
